L-valine degradation in Paracoccus halophilus

Class: Amino-acid degradation. Proteins placed by automatic annotation (unreviewed entries).

Member: 3-hydroxyisobutyrate dehydrogenase (EC 1.1.1.31). Genes: IT41_11415 (A0A099F1H3)
  3-hydroxy-2-methylpropanoate + NAD(+) = 2-methyl-3-oxopropanoate + NADH + H(+) [RHEA:17681]
